Organism: Dioscorea rotundata
Source: DrotundataCyc enzyme list, placed on PMN pathways by enzyme name (computationally predicted pathway/genome database)

Steps:
1. 3-phospho-D-glycerate + NAD+ <=> H+ + 3-phosphooxypyruvate + NADH (EC 1.1.1.95)
   enzyme: D-3-phosphoglycerate dehydrogenase, encoded by DRNTG_26402, DRNTG_26453, DRNTG_05650, DRNTG_30040, DRNTG_08672
2. L-glutamate + 3-phosphooxypyruvate <=> O-phospho-L-serine + 2-oxoglutarate (EC 2.6.1.52)
   enzyme: 3-phosphoserine aminotransferase, encoded by DRNTG_01470
3. O-phospho-L-serine + H2O => L-serine + phosphate (EC 3.1.3.3; location: periplasm (sensu Gram-negative Bacteria), cytosol)
   no enzyme is linked to this step in the database

Genes (6): DRNTG_26402, DRNTG_26453, DRNTG_05650, DRNTG_30040, DRNTG_08672, DRNTG_01470

The pathway described above is: L-serine biosynthesis I

Identifier: SERSYN-PWY
Pathway class: L-serine Biosynthesis
Linked pathways: 3-phospho-D-glycerate -> glycolysis I (from glucose 6-phosphate); L-serine -> L-tryptophan biosynthesis -> glycine biosynthesis I -> L-cysteine biosynthesis I; 3-phospho-D-glycerate -> Glycolysis
Evidence in the reference record: experimental

Summary (from the reference record of this pathway):
Serine biosynthesis in plants proceeds by two pathways, the so called phosphorylated pathway and the glycolate pathway. In the phosphorylated pathway (depicted here), serine is derived from 3-phosphoglycerate, an intermediate of glycolysis. This pathway also operates in bacteria, yeast, and animals. In the glycolate pathway, which is part of photorespiration (photorespiration), serine is derived from glycolate via glycine. The glycolate pathway dominates in the photosynthetic tissues. Most of the serine produced in this pathway continues with the photorespiration pathway and is returned to Calvin cycle via hydroxypyruvate and glycerate. The phosphorylated pathway is thought to contribute to serine biosynthesis in the dark and in non-photosynthetic tissues. Genes of the phosphorylated pathway are upregulated by high salinity, flood and cold. It indicates that the phosphorylated pathway is also important in supplying serine under environmental stresses.
